Organism: Desulfosudis oleivorans Hxd3, genome GCF_000018405.1 (Thermodesulfobacteriota); 2 of 3 orthologous groups of one pathway present.

- SrkA, Homoserine kinase (COG2334; EC 2.7.1.39): DOLE_RS12265 (WP_012175807.1, 321 aa)
  L-homoserine + ATP = O-phospho-L-homoserine + ADP + H(+)
- ThrC, Threonine synthase (COG0498; EC 4.2.3.1): DOLE_RS14120 (WP_012176160.1, 501 aa)
  O-phospho-L-homoserine + H2O = L-threonine + phosphate
Not found in this genome: ThrB (COG0083)

Pathway or system: Threonine biosynthesis.
